L-methionine biosynthesis via de novo pathway in Pelistega ratti

Class: Amino-acid biosynthesis. Proteins placed by automatic annotation (unreviewed entries).

Sub-pathway: L-homoserine from L-aspartate
Step 1 of 3: aspartate kinase (EC 2.7.2.4). Genes: F9B74_01235 (A0A6L9Y571)
  L-aspartate + ATP = 4-phospho-L-aspartate + ADP [RHEA:23776]
Step 2 of 3: aspartate-semialdehyde dehydrogenase (EC 1.2.1.11). Genes: asd (F9B74_07915, A0A6L9Y8N5)
  L-aspartate 4-semialdehyde + phosphate + NADP(+) = 4-phospho-L-aspartate + NADPH + H(+) [RHEA:24284]

Sub-pathway: L-methionine from L-homocysteine (MetE route)
Step 1 of 1: 5-methyltetrahydropteroyltriglutamate--homocysteine S-methyltransferase (EC 2.1.1.14). Genes: metE (F9B74_02170, A0A6L9Y477)
  5-methyltetrahydropteroyltri-L-glutamate + L-homocysteine = tetrahydropteroyltri-L-glutamate + L-methionine [RHEA:21196]

Sub-pathway: L-methionine from L-homocysteine (MetH route)
Step 1 of 1: methionine synthase (EC 2.1.1.13). Genes: metH (F9B74_00955, A0A6L9Y3E2)
  (6S)-5-methyl-5,6,7,8-tetrahydrofolate + L-homocysteine = (6S)-5,6,7,8-tetrahydrofolate + L-methionine [RHEA:11172]

Sub-pathway: O-succinyl-L-homoserine from L-homoserine
Step 1 of 1: homoserine O-succinyltransferase (EC 2.3.1.46). Genes: metXS (F9B74_02940, A0A6L9Y4K3)
  L-homoserine + succinyl-CoA = O-succinyl-L-homoserine + CoA [RHEA:22008]

Not placed at a step:
Other members. Genes: F9B74_07675 (A0A6L9Y703)
